Methionine and cysteine metabolism in Mediterraneibacter massiliensis DSM 100837
Subsystem of AGORA2 Mediterraneibacter massiliensis DSM 100837, a genome-scale metabolic model of Mediterraneibacter massiliensis DSM 100837, version 2.01. It holds 15 reactions and 22 genes.
Reactions are grouped by the subsystem they have in other AGORA2 strains.

reaction | equation | compartment | EC | gene rule | PMID
AHCYSNS_r: S-adenosylhomocysteine nucleosidase reversible | S-Adenosyl-L-homocysteine + H2O <=> Adenine + S-Ribosyl-L-homocysteine | cytoplasm | 3.2.2.9 | BN3282_RS11380 | -
RHCCE: S-ribosylhomocysteine cleavage enzyme | S-Ribosyl-L-homocysteine => 4,5-dihydroxy-2,3-pentanedione + L-homocysteine | cytoplasm | 4.4.1.21 | BN3282_RS11060 | -
AHSERL3: O-Acetyl-L-homoserine acetate-lyase | O-Acetyl-L-homoserine + Reduced thioredoxin + thiosulfate(2-) <=> Acetate + H+ + L-homocysteine + Sulfite + Oxidized thioredoxin | cytoplasm | 2.5.1.49 | BN3282_RS11795 or BN3282_RS00970 or BN3282_RS07865 | -
CYSS3r: cysteine synthase (Thiosulfate) | O-Acetyl-L-serine + Reduced thioredoxin + thiosulfate(2-) <=> Acetate + L-cysteine + H+ + Sulfite + Oxidized thioredoxin | cytoplasm | 2.5.1.47 | BN3282_RS13515 | -
CYSTA: Cysteine Transaminase | 2-Oxoglutarate + L-cysteine <=> L-glutamate + 3-mercaptopyruvate | cytoplasm | 2.6.1.1, 2.6.1.3 | BN3282_RS06540 or BN3282_RS01620 or BN3282_RS11135 or BN3282_RS13385 or BN3282_RS13240 | -
SHSL1: O-succinylhomoserine lyase (L-cysteine) | L-cysteine + O-Succinyl-L-homoserine => L-cystathionine + H+ + Succinate | cytoplasm | 2.5.1.48 | BN3282_RS11795 or BN3282_RS00970 or BN3282_RS07865 | -
METSr: 5-MethyltetrahydrofolateL-homocysteine S-methyltransferase | 5-Methyltetrahydrofolate + L-homocysteine <=> H+ + L-methionine + 5,6,7,8-Tetrahydrofolate | cytoplasm | 2.1.1.13 | BN3282_RS12780 or BN3282_RS12785 | -
METAT: Methionine Adenosyltransferase | ATP + H2O + L-methionine => S-Adenosyl-L-methionine + phosphate + Diphosphate | cytoplasm | 2.5.1.6 | BN3282_RS02545 or BN3282_RS03920 | -
AHSERL2: O-acetylhomoserine (thiol)-lyase | O-Acetyl-L-homoserine + Hydrogen sulfide => Acetate + H+ + L-homocysteine | cytoplasm | 2.5.1.49 | BN3282_RS07865 or BN3282_RS11795 or BN3282_RS00970 | -
HSST: homoserine O-succinyltransferase | L-homoserine + Succinyl-CoA => CoA + O-Succinyl-L-homoserine | cytoplasm | 2.3.1.46 | BN3282_RS13315 | -
SHSL2: O-succinylhomoserine lyase (H2S), irreversible | Hydrogen sulfide + O-Succinyl-L-homoserine => H+ + L-homocysteine + Succinate | cytoplasm | 4.2.99.9 | BN3282_RS11795 or BN3282_RS00970 or BN3282_RS07865 | -
RE3009C | Phosphoadenosine phosphosulfate + Reduced thioredoxin => 2 H+ + adenosine 3,5-bismonophosphate(4-) + Sulfite + Oxidized thioredoxin | cytoplasm | - | BN3282_RS09095 | -
SERATi: Serine acetyltransferase (EC 2.3.1.30) | Acetyl-CoA + L-serine => O-Acetyl-L-serine + CoA | cytoplasm | 2.3.1.30 | BN3282_RS13450 | -
CYSS: cysteine synthase | O-Acetyl-L-serine + Hydrogen sulfide => Acetate + L-cysteine + H+ | cytoplasm | 2.5.1.47 | BN3282_RS13515 | -
r0060: L-Serine Ammonia-Lyase Ec:4.3.1.17 | L-serine => Ammonium + Pyruvate | cytoplasm | 4.3.1.17 | ((BN3282_RS13685 or BN3282_RS00520) and (BN3282_RS13690 or BN3282_RS00520)) or BN3282_RS11470 | -